Organism: Setaria italica
Source: MapMan bin assignment (PLAZA 5.0)

Genes assigned to this bin (2):
- Seita.5G428700
- Seita.1G334300

MapMan bin: Multi-process regulation > Programmed Cell Death (PCD) system > CPR5-CKI signalling pathway > regulatory nucleoporin (CPR5)
Identifier: 27.2.9.1
Parent bin: Multi-process regulation > Programmed Cell Death (PCD) system > CPR5-CKI signalling pathway
